# RPS19
Organism: Ovis aries

Receptors in cell-cell communication lists:
1. C5AR1: listed by ConnectomeDB2025; inferred from the human pair; PMID 11733378